PHAs Metabolism in Acetobacter orientalis 21F 2
Subsystem of EMBL GEMs Acetobacter orientalis 21F 2, a genome-scale metabolic model of Acetobacter orientalis 21F 2. It holds 10 reactions and 1 gene.
The model file names no subsystems; reactions are grouped by the subsystem or pathway that their identifiers have in BiGG, VMH, KEGG or MetaCyc, so a group may be only a fragment of its pathway.

reaction | equation | compartment | EC | gene rule | PMID
3HAACOAT100: 3 Hydroxyacyl ACPCoA Transacylase | (R)-3-Hydroxydecanoyl-[acyl-carrier protein] + CoA ⇌ Acyl carrier protein + (R)-Hydroxydecanoyl-CoA | cytosol | - | - | -
3HAACOAT120: 3 Hydroxyacyl ACPCoA Transacylase | (R)-3-Hydroxydodecanoyl-[acyl-carrier protein] + CoA ⇌ Acyl carrier protein + (R)-3-Hydroxydodecanoyl-CoA | cytosol | - | - | -
3HAACOAT140: 3 Hydroxyacyl ACPCoA Transacylase | (R)-3-Hydroxytetradecanoyl-[acyl-carrier protein] + CoA ⇌ Acyl carrier protein + (R)-3-hydroxytetradecanoyl-coa | cytosol | - | - | -
3HAACOAT60: 3 Hydroxyacyl ACPCoA Transacylase | (R)-3-Hydroxyhexanoyl-[acyl-carrier protein] + CoA ⇌ Acyl carrier protein + (R)-Hydroxyhexanoyl-CoA | cytosol | - | - | -
3HAACOAT80: 3 Hydroxyacyl ACPCoA Transacylase | (R)-3-Hydroxyoctanoyl-[acyl-carrier protein] + CoA ⇌ Acyl carrier protein + (R)-Hydroxyoctanoyl-CoA | cytosol | - | - | -
RHACOAR80: 3R  3 Hydroxyacyl CoANADP oxidoreductase | 3-Oxooctanoyl-CoA + H+ + NADPH ⇌ NADP+ + (R)-Hydroxyoctanoyl-CoA | cytosol | 1.1.1.36 | WP_048841757.1 | -
RHACOAR60: 3R  3 Hydroxyacyl CoANADP oxidoreductase | 3-Oxohexanoyl-CoA + H+ + NADPH ⇌ NADP+ + (R)-Hydroxyhexanoyl-CoA | cytosol | 1.1.1.36 | WP_048841757.1 | -
RHACOAR140: 3R  3 Hydroxyacyl CoANADP oxidoreductase | 3-Oxotetradecanoyl-CoA + H+ + NADPH ⇌ NADP+ + (R)-3-hydroxytetradecanoyl-coa | cytosol | 1.1.1.36 | WP_048841757.1 | -
RHACOAR120: R  Hydroxyacyl CoANADP oxidoreductase | 3-Oxododecanoyl-CoA + H+ + NADPH ⇌ NADP+ + (R)-3-Hydroxydodecanoyl-CoA | cytosol | - | WP_048841757.1 | -
RHACOAR100: 3R  3 Hydroxyacyl CoANADP oxidoreductase | 3-Oxodecanoyl-CoA + H+ + NADPH ⇌ NADP+ + (R)-Hydroxydecanoyl-CoA | cytosol | 1.1.1.36 | WP_048841757.1 | -